Gluconeogenesis in Acetomicrobium hydrogeniformans ATCC BAA-1850

Class: Carbohydrate biosynthesis. Proteins placed by automatic annotation (unreviewed entries).

Member: fructose-bisphosphatase (EC 3.1.3.11); fructose-bisphosphate aldolase (EC 4.1.2.13). Genes: fbp (HMPREF1705_04853, A0A0T5X7K3), fbp (HMPREF1705_04484, A0A0T5XAK6)
  beta-D-fructose 1,6-bisphosphate + H2O = beta-D-fructose 6-phosphate + phosphate [RHEA:11064]
  beta-D-fructose 1,6-bisphosphate = D-glyceraldehyde 3-phosphate + dihydroxyacetone phosphate [RHEA:14729]
Member: pyruvate, water dikinase (EC 2.7.9.2). Genes: HMPREF1705_04176 (A0A0T5X951)
  pyruvate + ATP + H2O = phosphoenolpyruvate + AMP + phosphate + 2 H(+) [RHEA:11364]
Member: glucose-6-phosphate isomerase (EC 5.3.1.9). Genes: pgi (HMPREF1705_03875, A0A0T5X8G0)
  alpha-D-glucose 6-phosphate = beta-D-fructose 6-phosphate [RHEA:11816]
Member: triose-phosphate isomerase (EC 5.3.1.1). Genes: tpiA (HMPREF1705_03576, A0A0T5XD53)
  D-glyceraldehyde 3-phosphate = dihydroxyacetone phosphate [RHEA:18585]
Member: phosphoenolpyruvate carboxykinase (ATP) (EC 4.1.1.49). Genes: HMPREF1705_03056 (A0A0T5X874)
  oxaloacetate + ATP = phosphoenolpyruvate + ADP + CO2 [RHEA:18617]
